7,8-dihydroneopterin triphosphate biosynthesis in Anaerotalea alkaliphila

Class: Cofactor biosynthesis. Proteins placed by automatic annotation (unreviewed entries).

Sub-pathway: 7,8-dihydroneopterin triphosphate from GTP
Step 1 of 1: GTP cyclohydrolase I (EC 3.5.4.16). Genes: folE (GXN74_02105, A0A7X5KN90)
  GTP + H2O = 7,8-dihydroneopterin 3'-triphosphate + formate + H(+) [RHEA:17473]
